Galactose metabolism in Kocuria palustris PEL

Class: Carbohydrate metabolism. Proteins placed by automatic annotation (unreviewed entries).

Member: UDP-glucose 4-epimerase (EC 5.1.3.2). Genes: C884_01689 (M2YA94)
  UDP-alpha-D-glucose = UDP-alpha-D-galactose [RHEA:22168]
